L-threonine biosynthesis in Luteibaculum oceani

Class: Amino-acid biosynthesis. Proteins placed by automatic annotation (unreviewed entries).

Sub-pathway: L-threonine from L-aspartate
Step 1 of 5: aspartate kinase (EC 2.7.2.4). Genes: FRX97_04735 (A0A5C6V9G6), FRX97_03220 (A0A5C6VA67)
  L-aspartate + ATP = 4-phospho-L-aspartate + ADP [RHEA:23776]
Step 1 of 5: aspartate kinase (EC 2.7.2.4); homoserine dehydrogenase (EC 1.1.1.3). Genes: thrA (FRX97_02750, A0A5C6VFE9)
  L-aspartate + ATP = 4-phospho-L-aspartate + ADP [RHEA:23776]
  L-homoserine + NAD(+) = L-aspartate 4-semialdehyde + NADH + H(+) [RHEA:15757]
  L-homoserine + NADP(+) = L-aspartate 4-semialdehyde + NADPH + H(+) [RHEA:15761]
Step 2 of 5: aspartate-semialdehyde dehydrogenase (EC 1.2.1.11). Genes: asd (FRX97_01565, A0A5C6VK36)
  L-aspartate 4-semialdehyde + phosphate + NADP(+) = 4-phospho-L-aspartate + NADPH + H(+) [RHEA:24284]
